A KEGG organism pathway
Organism: Vigna angularis (adzuki bean) (Eukaryotes > Plants > Eudicots > Pea family)
Projected from a reference pathway through KEGG orthologs, so not all of it need apply to this organism.

## Reaction sequence 1
1. Nitrate => Nitrite. Nitrite + NAD+ + H2O <=> Nitrate + NADH + H+ (R00794, EC 1.7.1.1, 1.7.1.2). Catalysed by nitrate reductase (NAD(P)H): 108320980, 108329915. Alternatively: Nitrite + NADP+ + H2O <=> Nitrate + NADPH + H+ (R00796, EC 1.7.1.2, 1.7.1.3). Catalysed by nitrate reductase (NAD(P)H): 108320980, 108329915.
2. Nitrite => Ammonia. Ammonia + 2 H2O + 6 Oxidized ferredoxin <=> Nitrite + 6 Reduced ferredoxin + 6 H+ (R00790, EC 1.7.7.1). Catalysed by ferredoxin-nitrite reductase: 108341183.

## Further reactions
  Ammonia => L-Glutamine. ATP + L-Glutamate + Ammonia <=> ADP + Orthophosphate + L-Glutamine (R00253, EC 6.3.1.2). Catalysed by glutamine synthetase: 108329138, 108338323, 108338417, 108343080, 108345471.
  L-Glutamine => L-Glutamate. 2 L-Glutamate + 2 Oxidized ferredoxin <=> L-Glutamine + 2-Oxoglutarate + 2 Reduced ferredoxin + 2 H+ (R00021, EC 1.4.7.1). Catalysed by glutamate synthase (ferredoxin): 108328874.
  L-Glutamate <=> Ammonia. L-Glutamate + NAD+ + H2O <=> 2-Oxoglutarate + Ammonia + NADH + H+ (R00243, EC 1.4.1.3). Catalysed by glutamate dehydrogenase (NAD(P)+): 108329202, 108331536.
  L-Glutamate <=> Ammonia. L-Glutamate + NADP+ + H2O <=> 2-Oxoglutarate + Ammonia + NADPH + H+ (R00248, EC 1.4.1.3, 1.4.1.4). Catalysed by glutamate dehydrogenase (NAD(P)+): 108329202, 108331536; glutamate dehydrogenase (NADP+): 108320591, 108320593.
  L-Glutamine => L-Glutamate. 2 L-Glutamate + NAD+ <=> L-Glutamine + 2-Oxoglutarate + NADH + H+ (R00093, EC 1.4.1.14). Catalysed by glutamate synthase (NADH): 108331410.
  CO2 => HCO3-. HCO3- + H+ <=> CO2 + H2O (R10092, EC 4.2.1.1). Catalysed by carbonic anhydrase: 108331116, 108331781, 108336064, 108338372, 108341118, 108346026; carbonic anhydrase: 108320230, 108322004, 108322387, 108325484, 108325718, 108330252, 108331308, 108333740, 108333790.
  HCO3- + Cyanate => Carbamate. Cyanate + H+ + HCO3- <=> CO2 + Carbamate (R03546, EC 4.2.1.104). Catalysed by cyanate lyase: 108326340.
  Formamide => Ammonia + Formate. Formamide + H2O <=> Formate + Ammonia (R00524, EC 3.5.1.49). Catalysed by formamidase: 108323896.

## Other genes on the map
  108322012: high-affinity nitrate transporter 2.1 [K02575]
  108333681: high affinity nitrate transporter 2.4 [K02575]
  108335190: high affinity nitrate transporter 2.5 [K02575]

Name of this pathway: Nitrogen metabolism - Vigna angularis (adzuki bean)
KEGG pathway var00910
Class: Metabolism > Energy metabolism

## Modules complete in this genome
  Assimilatory nitrate reduction, nitrate => ammonia (M00531)
